Pathway: Phenylalanine metabolism - Caulobacter mirabilis
KEGG pathway cmb00360
Organism: Caulobacter mirabilis (Prokaryotes > Bacteria > Alphaproteobacteria > Caulobacter)
Genes are placed on KEGG's reference pathway by orthology. The organism may not use every step.
Class: Metabolism > Amino acid metabolism

[Reactions]
- trans-Cinnamate => cis-3-(3-Carboxyethenyl)-3,5-cyclohexadiene-1,2-diol. trans-Cinnamate + Oxygen + NADH + H+ <=> cis-3-(3-Carboxyethenyl)-3,5-cyclohexadiene-1,2-diol + NAD+ (R06783, EC 1.14.12.19). Catalysed by 3-phenylpropionate/trans-cinnamate dioxygenase ferredoxin reductase component: CSW64_21220.
- 2-Hydroxy-2,4-pentadienoate => 4-Hydroxy-2-oxopentanoate. 2-Hydroxy-2,4-pentadienoate + H2O <=> 4-Hydroxy-2-oxopentanoate (R02601, EC 4.2.1.80). Catalysed by 2-keto-4-pentenoate hydratase: CSW64_18025.
- 2-(1,2-Epoxy-1,2-dihydrophenyl)acetyl-CoA <=> 2-Oxepin-2(3H)-ylideneacetyl-CoA (R09837, EC 5.3.3.18). Catalysed by 2-(1,2-epoxy-1,2-dihydrophenyl)acetyl-CoA isomerase: CSW64_12445.
- 3-Oxo-5,6-dehydrosuberyl-CoA => 5-Carboxy-2-pentenoyl-CoA. 3-Oxo-5,6-dehydrosuberyl-CoA + CoA <=> 5-Carboxy-2-pentenoyl-CoA + Acetyl-CoA (R09839, EC 2.3.1.223). Catalysed by 2-(1,2-epoxy-1,2-dihydrophenyl)acetyl-CoA isomerase: CSW64_12445.
- (3S)-3-Hydroxyadipyl-CoA => 3-Oxoadipyl-CoA. (3S)-3-Hydroxyadipyl-CoA + NAD+ <=> 3-Oxoadipyl-CoA + NADH + H+ (R06941, EC 1.1.1.157). Catalysed by 3-hydroxybutyryl-CoA dehydrogenase: CSW64_18945.
- Phenylpropanoate => cis-3-(Carboxy-ethyl)-3,5-cyclo-hexadiene-1,2-diol. Phenylpropanoate + Oxygen + NADH + H+ <=> cis-3-(Carboxy-ethyl)-3,5-cyclo-hexadiene-1,2-diol + NAD+ (R06782, EC 1.14.12.19). Catalysed by 3-phenylpropionate/trans-cinnamate dioxygenase ferredoxin reductase component: CSW64_21220.
- Phenylacetyl-CoA => Phenylacetic acid. Phenylacetyl-CoA + H2O <=> Phenylacetic acid + CoA (R09840, EC 3.1.2.-). Catalysed by acyl-CoA thioesterase: CSW64_13305.
- Phenylpyruvate <=> L-Phenylalanine. L-Phenylalanine + 2-Oxoglutarate <=> Phenylpyruvate + L-Glutamate (R00694, EC 2.6.1.1, 2.6.1.9). Catalysed by aspartate aminotransferase: CSW64_15820; histidinol-phosphate aminotransferase: CSW64_14970.
- D-Phenylalanine => Phenylpyruvate. D-Phenylalanine + H2O + Quinone <=> Phenylpyruvate + Ammonia + Hydroquinone (R01374, EC 1.4.5.1). Catalysed by D-amino-acid dehydrogenase: CSW64_15195.
- Phenylpyruvate => 2-Hydroxyphenylacetate. Phenylpyruvate + Oxygen <=> 2-Hydroxyphenylacetate + CO2 (R01372, EC 1.13.11.27). Catalysed by 4-hydroxyphenylpyruvate dioxygenase: hppD (CSW64_07290).
- D-Phenylalanine <=> Phenylpyruvate. D-Phenylalanine + 2-Oxoglutarate <=> Phenylpyruvate + D-Glutamate (R01582, EC 2.6.1.21). Catalysed by D-alanine transaminase: CSW64_11470.
- 2-Phenylacetamide => Phenylacetic acid. 2-Phenylacetamide + H2O <=> Phenylacetic acid + Ammonia (R02540, EC 3.5.1.4). Catalysed by amidase: CSW64_12070, CSW64_16500, CSW64_05255, CSW64_07000, CSW64_08915, CSW64_08920.
- L-Phenylalanine => 2-Phenylacetamide. L-Phenylalanine + Oxygen <=> 2-Phenylacetamide + CO2 (R00698, EC 1.11.1.21). Catalysed by catalase-peroxidase: katG (CSW64_16410).
- Phenethylamine <=> Phenylacetaldehyde. Phenethylamine + Oxygen + H2O <=> Phenylacetaldehyde + Ammonia + Hydrogen peroxide (R02613, EC 1.4.3.4). Catalysed by monoamine oxidase: CSW64_16195.
- L-Phenylalanine => L-Tyrosine. Tetrahydrobiopterin + L-Phenylalanine + Oxygen <=> Dihydrobiopterin + L-Tyrosine + H2O (R01795, EC 1.14.16.1). Catalysed by phenylalanine-4-hydroxylase: CSW64_13735.
